Pentose phosphate pathway in Sphingobium indicum BiD32

Class: Carbohydrate degradation. Proteins placed by automatic annotation (unreviewed entries).

Sub-pathway: D-glyceraldehyde 3-phosphate and beta-D-fructose 6-phosphate from D-ribose 5-phosphate and D-xylulose 5-phosphate (non-oxidative stage)
Step 2 of 3: transaldolase (EC 2.2.1.2). Genes: tal (EBBID32_4370, N1MGN1), tal (EBBID32_13900, N1MJC5)
  D-sedoheptulose 7-phosphate + D-glyceraldehyde 3-phosphate = D-erythrose 4-phosphate + beta-D-fructose 6-phosphate [RHEA:17053]

Sub-pathway: D-ribulose 5-phosphate from D-glucose 6-phosphate (oxidative stage)
Step 1 of 3: glucose-6-phosphate dehydrogenase (NADP(+)) (EC 1.1.1.49); glucose-6-phosphate dehydrogenase [NAD(P)(+)] (EC 1.1.1.363). Genes: zwf (EBBID32_13920, N1MNK1), zwf (EBBID32_33570, N1MQH5)
  D-glucose 6-phosphate + NADP(+) = 6-phospho-D-glucono-1,5-lactone + NADPH + H(+) [RHEA:15841]
Step 2 of 3: 6-phosphogluconolactonase (EC 3.1.1.31). Genes: EBBID32_13970 (N1MNK6), pgl (EBBID32_38110, N1MQE3)
  6-phospho-D-glucono-1,5-lactone + H2O = 6-phospho-D-gluconate + H(+) [RHEA:12556]

Not placed at a step:
Other members. Genes: EBBID32_13910 (N1MN69)
